A KEGG organism pathway
Organism: Mycolicibacterium brumae (Prokaryotes > Bacteria > Actinomycetota > Mycolicibacterium)
The steps and any description are KEGG's general ones. This genome's genes are matched to them by orthology.
Only part of this genome's gene assignments is listed here.

[Reaction sequence 1]
(1) Very-long-chain acyl-CoA => Very-long-chain alpha-carboxyacyl-CoA. ATP + Very-long-chain acyl-CoA + HCO3- <=> ADP + Orthophosphate + Very-long-chain alpha-carboxyacyl-CoA (R13256, EC 6.4.1.-). Catalysed by acetyl-CoA/propionyl-CoA/long-chain acyl-CoA carboxylase, biotin carboxylase, biotin carboxyl carrier protein: L2Z93_003026.
(2) New starting compound: Meromycolic acid => Meromycoloyl-[acp Pks13]. ATP + Meromycolic acid + Acyl-carrier protein <=> AMP + Diphosphate + Meromycoloyl-[acp Pks13] (R13274, EC 6.2.1.-). Catalysed by fatty acyl-AMP ligase FadD32: fadD32 (L2Z93_000090).
(3) Meromycoloyl-[acp Pks13] + Very-long-chain alpha-carboxyacyl-CoA + alpha,alpha-Trehalose => Trehalose mycolic-beta-ketoester. Meromycoloyl-[acp] + Very-long-chain alpha-carboxyacyl-CoA + alpha,alpha-Trehalose <=> Trehalose mycolic-beta-ketoester + CoA + CO2 + Acyl-carrier protein (R13275). Catalysed by polyketide synthase 13: pks13 (L2Z93_000091).
(4) Trehalose mycolic-beta-ketoester => Trehalose monomycolate. Trehalose monomycolate + NADP+ <=> Trehalose mycolic-beta-ketoester + NADPH + H+ (R13276). Catalysed by mycolic acid reductase: cmrA (L2Z93_002584).
(5) Trehalose monomycolate => Trehalose dimycolate. 2 Trehalose monomycolate <=> alpha,alpha-Trehalose + Trehalose dimycolate (R13277, EC 2.3.1.122). Catalysed by diacylglycerol O-acyltransferase / trehalose O-mycolyltransferase / mycolyltransferase Ag85: L2Z93_001300.
(6) From the product of step 4: Trehalose monomycolate => mAGP. Trehalose monomycolate + AGP <=> alpha,alpha-Trehalose + mAGP (R13278, EC 2.3.1.-). Catalysed by diacylglycerol O-acyltransferase / trehalose O-mycolyltransferase / mycolyltransferase Ag85: L2Z93_001300.
(7) From the product of step 4: Trehalose monomycolate + D-Glucose => Glucose monomycolate. Trehalose monomycolate + D-Glucose <=> alpha,alpha-Trehalose + Glucose monomycolate (R13280, EC 2.3.1.-). Catalysed by diacylglycerol O-acyltransferase / trehalose O-mycolyltransferase / mycolyltransferase Ag85: L2Z93_001300.

[Further reactions]
* Acetyl-CoA => Malonyl-CoA. ATP + Acetyl-CoA + HCO3- <=> ADP + Orthophosphate + Malonyl-CoA (R00742, EC 6.4.1.2). Catalysed by acetyl-CoA/propionyl-CoA/long-chain acyl-CoA carboxylase, biotin carboxylase, biotin carboxyl carrier protein: L2Z93_003026.
* Long-chain acyl-[acyl-carrier protein] + Malonyl-[acyl-carrier protein] => Long-chain 3-oxoacyl-[acyl-carrier protein]. Long-chain acyl-[acyl-carrier protein] + Malonyl-[acyl-carrier protein] <=> Long-chain 3-oxoacyl-[acyl-carrier protein] + CO2 + Acyl-carrier protein (R13258, EC 2.3.1.293). Catalysed by meromycolic acid 3-oxoacyl-[acyl-carrier protein] synthase I: kasA (L2Z93_001323).
* Long-chain (3R)-3-hydroxyacyl-[acyl-carrier protein] => Long-chain trans-2-enoyl-[acyl-carrier protein]. Long-chain (3R)-3-hydroxyacyl-[acyl-carrier protein] <=> Long-chain trans-2-enoyl-[acyl-carrier protein] + H2O (R13260, EC 4.2.1.-). Catalysed by meromycolic acid (3R)-3-hydroxyacyl-[acyl-carrier protein] dehydratase HadB: hadB (L2Z93_003295).
* Long-chain trans-2-enoyl-[acyl-carrier protein] => Long-chain acyl-[acyl-carrier protein]. Long-chain acyl-[acyl-carrier protein] + NAD+ <=> Long-chain trans-2-enoyl-[acyl-carrier protein] + NADH + H+ (R13261, EC 1.3.1.118). Catalysed by meromycolic acid enoyl-[acyl-carrier protein] reductase: inhA (L2Z93_002121).
* Very-long-chain acyl-[acyl-carrier protein] + Malonyl-[acyl-carrier protein] => Very-long-chain 3-oxoacyl-[acyl-carrier protein]. Very-long-chain acyl-[acyl-carrier protein] + Malonyl-[acyl-carrier protein] <=> Very-long-chain 3-oxoacyl-[acyl-carrier protein] + CO2 + Acyl-carrier protein (R13262, EC 2.3.1.293). Catalysed by meromycolic acid 3-oxoacyl-[acyl-carrier protein] synthase I: kasA.
* Very-long-chain (3R)-3-hydroxyacyl-[acyl-carrier protein] => Very-long-chain trans-2-enoyl-[acyl-carrier protein]. Very-long-chain (3R)-3-hydroxyacyl-[acyl-carrier protein] <=> Very-long-chain trans-2-enoyl-[acyl-carrier protein] + H2O (R13264, EC 4.2.1.-). Catalysed by meromycolic acid (3R)-3-hydroxyacyl-[acyl-carrier protein] dehydratase HadB: hadB.
* Very-long-chain trans-2-enoyl-[acyl-carrier protein] => Very-long-chain acyl-[acyl-carrier protein]. Very-long-chain acyl-[acyl-carrier protein] + NAD+ <=> Very-long-chain trans-2-enoyl-[acyl-carrier protein] + NADH + H+ (R13265, EC 1.3.1.118). Catalysed by meromycolic acid enoyl-[acyl-carrier protein] reductase: inhA.
* Ultra-long-chain mono-unsaturated acyl-[acyl-carrier protein] + Malonyl-[acyl-carrier protein] => Ultra-long-chain mono-unsaturated 3-oxo-fatty acyl-[acyl-carrier protein]. Ultra-long-chain mono-unsaturated acyl-[acyl-carrier protein] + Malonyl-[acyl-carrier protein] <=> Ultra-long-chain mono-unsaturated 3-oxo-fatty acyl-[acyl-carrier protein] + CO2 + Acyl-carrier protein (R13266, EC 2.3.1.293). Catalysed by meromycolic acid 3-oxoacyl-[acyl-carrier protein] synthase I: kasA.
* Ultra-long-chain mono-unsaturated (3R)-3-hydroxyacyl-[acyl-carrier protein] => Ultra-long-chain mono-unsaturated trans-2-enoyl-[acyl-carrier protein]. Ultra-long-chain mono-unsaturated (3R)-3-hydroxyacyl-[acyl-carrier protein] <=> Ultra-long-chain mono-unsaturated trans-2-enoyl-[acyl-carrier protein] + H2O (R13268, EC 4.2.1.-). Catalysed by meromycolic acid (3R)-3-hydroxyacyl-[acyl-carrier protein] dehydratase HadB: hadB.
* Ultra-long-chain mono-unsaturated trans-2-enoyl-[acyl-carrier protein] => Ultra-long-chain mono-unsaturated acyl-[acyl-carrier protein]. Ultra-long-chain mono-unsaturated acyl-[acyl-carrier protein] + NAD+ <=> Ultra-long-chain mono-unsaturated trans-2-enoyl-[acyl-carrier protein] + NADH + H+ (R13269, EC 1.3.1.118). Catalysed by meromycolic acid enoyl-[acyl-carrier protein] reductase: inhA.
* Ultra-long-chain di-unsaturated (3R)-3-hydroxyacyl-[acyl-carrier protein] => Ultra-long-chain di-unsaturated trans-2-enoyl-[acyl-carrier protein]. Ultra-long-chain di-unsaturated (3R)-3-hydroxyacyl-[acyl-carrier protein] <=> Ultra-long-chain di-unsaturated trans-2-enoyl-[acyl-carrier protein] + H2O (R13272, EC 4.2.1.-). Catalysed by meromycolic acid (3R)-3-hydroxyacyl-[acyl-carrier protein] dehydratase HadB: hadB; meromycolic acid (3R)-3-hydroxyacyl-[acyl-carrier protein] dehydratase HadC: hadC (L2Z93_003294).
* Ultra-long-chain di-unsaturated trans-2-enoyl-[acyl-carrier protein] => Ultra-long-chain di-unsaturated acyl-[acyl-carrier protein]. Ultra-long-chain di-unsaturated acyl-[acyl-carrier protein] + NAD+ <=> Ultra-long-chain di-unsaturated trans-2-enoyl-[acyl-carrier protein] + NADH + H+ (R13273, EC 1.3.1.118). Catalysed by meromycolic acid enoyl-[acyl-carrier protein] reductase: inhA.
* Trehalose dimycolate => Mycolic acid. Trehalose dimycolate + H2O <=> Mycolic acid + Trehalose monomycolate (R13279). Catalysed by trehalose dimycolate hydrolase: L2Z93_002891.

[Other genes on the map]
* L2Z93_002586: acyl-ACP desaturase [K03921; EC 1.14.19.2, 1.14.19.11, 1.14.19.26]

The pathway described above: Mycolic acid biosynthesis - Mycolicibacterium brumae
KEGG pathway mbrm00074
Class: Metabolism > Lipid metabolism

[Modules complete in this genome]
* Mycolic acid biosynthesis, meromycolic acid + alpha-carboxyacyl-CoA + trehalose => TMM => TDM/mAGP/GMM (M00887)
